Path2Models BMID000000142164: Biosynthesis of type II polyketide products
Organism: Sphingomonas sp. MM-1
1 reaction and 1 gene.
The model assigns no subsystems; reactions are grouped by the KEGG pathway of their KEGG reaction, so a group may be only a fragment of its pathway. Arrows are two-way because the pipeline did not curate directions.

1. FMNH2:NAD+ oxidoreductase, EC 1.5.1.-, 1.5.1.29, 1.5.1.39, 1.5.1.41, 1.5.1.42
   2 H(+) + NADH(2-) + flavin mononucleotide <-> FMNH2 + NAD(+)  (intracellular)
   Genes: G432_17415
   KEGG R05705